Pyridoxal 5'-phosphate salvage in Vibrio chagasii

Class: Cofactor metabolism. Proteins placed by automatic annotation (unreviewed entries).

Sub-pathway: pyridoxal 5'-phosphate from pyridoxine 5'-phosphate
Step 1 of 1: pyridoxal 5'-phosphate synthase (EC 1.4.3.5). Genes: pdxH (BTO10_06780, A0A2S7VRL2)
  pyridoxine 5'-phosphate + O2 = pyridoxal 5'-phosphate + H2O2 [RHEA:15149]
  pyridoxamine 5'-phosphate + O2 + H2O = pyridoxal 5'-phosphate + H2O2 + NH4(+) [RHEA:15817]
